1-deoxy-D-xylulose 5-phosphate biosynthesis in Aquimarina brevivitae

Class: Metabolic intermediate biosynthesis. Proteins placed by automatic annotation (unreviewed entries).

Sub-pathway: 1-deoxy-D-xylulose 5-phosphate from D-glyceraldehyde 3-phosphate and pyruvate
Step 1 of 1: 1-deoxy-D-xylulose-5-phosphate synthase (EC 2.2.1.7). Genes: dxs (EV197_0198, A0A4Q7PEY1)
  D-glyceraldehyde 3-phosphate + pyruvate + H(+) = 1-deoxy-D-xylulose 5-phosphate + CO2 [RHEA:12605]
